EMBL GEMs Actinomadura madurae DSM 43067: Membrane Metabolism
Organism: Actinomadura madurae DSM 43067
13 reactions and 6 genes.
The model file names no subsystems; reactions are grouped by the subsystem or pathway that their identifiers have in BiGG, VMH, KEGG or MetaCyc, so a group may be only a fragment of its pathway.

1. FASm220
   3 H+ + (S)-Methylmalonyl-CoA + 2 Nicotinamide adenine dinucleotide phosphate - reduced + Arachidic acid => CO2 + Coenzyme A + H2O + 2 Nicotinamide adenine dinucleotide phosphate + Methyl behenic acid  (cytosol)
   Genes: WP_075020196.1

2. FASm240
   3 H+ + (S)-Methylmalonyl-CoA + 2 Nicotinamide adenine dinucleotide phosphate - reduced + Methyl behenic acid => CO2 + Coenzyme A + H2O + 2 Nicotinamide adenine dinucleotide phosphate + Dimethyl lignoceric acid  (cytosol)
   Genes: WP_075020196.1

3. FASm260
   3 H+ + (S)-Methylmalonyl-CoA + 2 Nicotinamide adenine dinucleotide phosphate - reduced + Dimethyl lignoceric acid => CO2 + Coenzyme A + H2O + 2 Nicotinamide adenine dinucleotide phosphate + Tri-methyl hexacosanoate  (cytosol)
   Genes: WP_075020196.1

4. FASm280
   3 H+ + (S)-Methylmalonyl-CoA + 2 Nicotinamide adenine dinucleotide phosphate - reduced + Tri-methyl hexacosanoate => CO2 + Coenzyme A + H2O + 2 Nicotinamide adenine dinucleotide phosphate + Tetra-methyl octacosanoate  (cytosol)
   Genes: WP_075020196.1

5. PDIMAS
   2 H+ + 2 Tetra-methyl octacosanoate + Phthiocerol A => 2 H2O + Phthiocerol dimycocerosate A (Mtb)  (cytosol)
   Genes: WP_075022644.1

6. GGLUCT2
   5 L Glutamyl L alanine => L-Alanine + 5-Oxoproline  (cytosol)

7. ARACHTA
   Acyl carrier protein + Arachidyl coenzyme A <=> Coenzyme A + Eicosanoyl-ACP (n-C20:0)  (cytosol)

8. PREPTHS
   14 H+ + 2 Malonyl-CoA + 2 (S)-Methylmalonyl-CoA + 10 Nicotinamide adenine dinucleotide phosphate - reduced + Eicosanoyl-ACP (n-C20:0) => 2 CO2 + 4 Coenzyme A + 5 H2O + 10 Nicotinamide adenine dinucleotide phosphate + Phthiocerol precursor bound ACP  (cytosol)
   Genes: WP_075021298.1 and WP_075024805.1 and WP_083598375.1 and WP_083598549.1

9. PREPHACPH
   H2O + Phthiocerol precursor bound ACP => Acyl carrier protein + H+ + Phthiocerol precursor  (cytosol)

10. PREPTTA
   Acyl carrier protein + Phthiocerol precursor bound coenzyme A <=> Coenzyme A + Phthiocerol precursor bound ACP  (cytosol)

11. FACOALPREPH
   ATP + Coenzyme A + Phthiocerol precursor => AMP + Diphosphate + Phthiocerol precursor bound coenzyme A  (cytosol)
   Genes: WP_075022644.1

12. PHTHDLS
   H+ + Phthiocerol precursor => CO2 + Phthiodolone  (cytosol)

13. PHTHS
   S-Adenosyl-L-methionine + Nicotinamide adenine dinucleotide phosphate - reduced + Phthiodolone => S-Adenosyl-L-homocysteine + Nicotinamide adenine dinucleotide phosphate + Phthiocerol A  (cytosol)

Genes: WP_075022644.1, WP_075020196.1, WP_075021298.1, WP_075024805.1, WP_083598375.1, WP_083598549.1